Organism: Parazoarcus communis SWub3 = DSM 12120. Proteins placed by automatic annotation (unreviewed entries).

Sub-pathway: 2-hydroxy-3-oxobutyl phosphate from D-ribulose 5-phosphate
Step 1 of 1: 3,4-dihydroxy-2-butanone-4-phosphate synthase (EC 4.1.99.12). Genes: ribB (DNK49_19355, A0A323URK7)
  D-ribulose 5-phosphate = (2S)-2-hydroxy-3-oxobutyl phosphate + formate + H(+) [RHEA:18457]

Sub-pathway: 5-amino-6-(D-ribitylamino)uracil from GTP
Step 1 of 4: GTP cyclohydrolase II (EC 3.5.4.25). Genes: ribA (DNK49_20865, A0A323UTX5)
  GTP + 4 H2O = 2,5-diamino-6-hydroxy-4-(5-phosphoribosylamino)-pyrimidine + formate + 2 phosphate + 3 H(+) [RHEA:23704]
Step 2 of 4: diaminohydroxyphosphoribosylaminopyrimidine deaminase (EC 3.5.4.26); 5-amino-6-(5-phosphoribosylamino)uracil reductase (EC 1.1.1.193). Genes: ribD (DNK49_09400, A0A323V9F7)
  2,5-diamino-6-hydroxy-4-(5-phosphoribosylamino)-pyrimidine + H2O + H(+) = 5-amino-6-(5-phospho-D-ribosylamino)uracil + NH4(+) [RHEA:21868]
  5-amino-6-(5-phospho-D-ribitylamino)uracil + NADP(+) = 5-amino-6-(5-phospho-D-ribosylamino)uracil + NADPH + H(+) [RHEA:17845]

Sub-pathway: riboflavin from 2-hydroxy-3-oxobutyl phosphate and 5-amino-6-(D-ribitylamino)uracil
Step 1 of 2: 6,7-dimethyl-8-ribityllumazine synthase (EC 2.5.1.78). Genes: ribH (DNK49_19350, A0A323UT83)
  (2S)-2-hydroxy-3-oxobutyl phosphate + 5-amino-6-(D-ribitylamino)uracil = 6,7-dimethyl-8-(1-D-ribityl)lumazine + phosphate + 2 H2O + H(+) [RHEA:26152]

Not placed at a step:
Other members. Genes: DNK49_19960 (A0A323URB3)

Pathway: riboflavin biosynthesis (cofactor biosynthesis) in Parazoarcus communis SWub3 = DSM 12120.
